Organism: Brassica oleracea
Source: MapMan bin assignment (PLAZA 5.0)

Genes assigned to this bin (3):
- BolC1t04399H
- BolC5t33208H
- BolC6t35641H

MapMan bin: Lipid metabolism > phytosterol biosynthesis > plant sterol pathway > sterol delta24 reductase
Identifier: 5.5.1.7
Parent bin: Lipid metabolism > phytosterol biosynthesis > plant sterol pathway
